Murein Biosynthesis in Pontibacillus marinus BH030004 DSM 16465
Subsystem of EMBL GEMs Pontibacillus marinus BH030004 DSM 16465, a genome-scale metabolic model of Pontibacillus marinus BH030004 DSM 16465. It holds 9 reactions and 5 genes.
The model file names no subsystems; reactions are grouped by the subsystem or pathway that their identifiers have in BiGG, VMH, KEGG or MetaCyc, so a group may be only a fragment of its pathway.

reaction | equation | compartment | EC | gene rule | PMID
MDDCP5pp: Murein D,D-carboxypeptidase (murein5p3p) (periplasm) | H2O + Two linked disacharide pentapeptide and tripeptide murein units (uncrosslinked, middle of chain) → D-Alanine + Two linked disacharide tetrapeptide and tripeptide murein units (uncrosslinked, middle of chain) | periplasm | 3.4.16.4 | WP_027446023.1 or WP_027446955.1 | -
MLDCP2Bpp: Murein L,D-carboxypeptidase (murein4p3p) (periplasm) | H2O + Two linked disacharide tetrapeptide and tripeptide murein units (uncrosslinked, middle of chain) → D-Alanine + Two linked disacharide tripeptide murein units (uncrosslinked, middle of chain) | periplasm | 3.4.17.13 | - | -
MPTG: Murein polymerizing transglycosylase | 2 Undecaprenyl-diphospho-N-acetylmuramoyl-(N-acetylglucosamine)-L-ala-D-glu-meso-2,6-diaminopimeloyl-D-ala-D-ala [cytosol] → 2 H+ [cytosol] + 2 Undecaprenyl diphosphate [cytosol] + Two linked disacharide pentapeptide murein units (uncrosslinked, middle of chain) [periplasm] | several | - | WP_027448191.1 or WP_051255177.1 | -
MCTP1App: Murein crosslinking transpeptidase 1A:(A2pm->D-ala) (periplasm) | Two linked disacharide pentapeptide murein units (uncrosslinked, middle of chain) → D-Alanine + Two disacharide linked murein units, pentapeptide crosslinked tetrapeptide (A2pm->D-ala) (middle of chain) | periplasm | - | WP_027448071.1 | -
MDDCP1pp: Murein D,D-carboxypeptidase (murein5px4p) (periplasm) | H2O + Two disacharide linked murein units, pentapeptide crosslinked tetrapeptide (A2pm->D-ala) (middle of chain) → D-Alanine + Two disacharide linked murein units, tetrapeptide corsslinked tetrapeptide (A2pm->D-ala) (middle of chain) | periplasm | 3.4.16.4 | WP_027446023.1 or WP_027446955.1 | -
MCTP1Bpp: Murein crosslinking transpeptidase 1B:(A2pm->A2pm) (periplasm) | Two linked disacharide pentapeptide murein units (uncrosslinked, middle of chain) → D-Alanyl-D-alanine + Two disacharide linked murein units, pentapeptide corsslinked tripeptide (A2pm->A2pm) (middle of chain) | periplasm | - | WP_027448071.1 | -
MDDCP3pp: Murein D,D-carboxypeptidase (murein5p5p) (periplasm) | H2O + Two linked disacharide pentapeptide murein units (uncrosslinked, middle of chain) → D-Alanine + Two linked disacharide pentapeptide and tetrapeptide murein units (uncrosslinked, middle of chain) | periplasm | 3.4.16.4 | WP_027446023.1 or WP_027446955.1 | -
MDDCP4pp: Murein D,D-carboxypeptidase (murein5p4p) (periplasm) | H2O + Two linked disacharide pentapeptide and tetrapeptide murein units (uncrosslinked, middle of chain) → D-Alanine + Two linked disacharide tetrapeptide murein units (uncrosslinked, middle of chain) | periplasm | 3.4.16.4 | WP_027446023.1 or WP_027446955.1 | -
MLDCP1Bpp: Murein L,D-carboxypeptidase (murein4p4p) (periplasm) | H2O + Two linked disacharide tetrapeptide murein units (uncrosslinked, middle of chain) → D-Alanine + Two linked disacharide tetrapeptide and tripeptide murein units (uncrosslinked, middle of chain) | periplasm | 3.4.17.13 | - | -